Organism: Endozoicomonas euniceicola EF212, genome GCF_025562755.1 (Gammaproteobacteria); 7 of 8 orthologous groups of one pathway present.

- PlsB, Glycerol-3-phosphate O-acyltransferase (COG2937; EC 2.3.1.15): NX720_RS17015 (WP_262596140.1, 829 aa), NX720_RS22580 (WP_262597695.1, 381 aa)
  sn-glycerol 3-phosphate + an acyl-CoA = a 1-acyl-sn-glycero-3-phosphate + CoA
- PlsC, 1-acyl-sn-glycerol-3-phosphate acyltransferase (COG0204; EC 2.3.1.51): NX720_RS10840 (WP_262601136.1, 241 aa), NX720_RS12980 (WP_262595257.1, 197 aa), NX720_RS15535 (WP_262595715.1, 196 aa), NX720_RS22415 (WP_262597646.1, 258 aa)
  a 1-acyl-sn-glycero-3-phosphate + an acyl-CoA = a 1,2-diacyl-sn-glycero-3-phosphate + CoA
- CdsA, CDP-diglyceride synthetase (COG0575; EC 2.7.7.41): NX720_RS25710 (WP_262598461.1, 266 aa)
  a 1,2-diacyl-sn-glycero-3-phosphate + CTP + H(+) = a CDP-1,2-diacyl-sn-glycerol + diphosphate
- Cls, Phosphatidylserine/phosphatidylglycerophosphate/cardiolipin synthase (COG1502; EC 2.7.8.8): NX720_RS06060 (WP_262600076.1, 518 aa), NX720_RS18310 (WP_262596514.1, 487 aa), NX720_RS18325 (WP_262596519.1, 63 aa)
  a CDP-1,2-diacyl-sn-glycerol + L-serine = a 1,2-diacyl-sn-glycero-3-phospho-L-serine + CMP + H(+)
- Psd, Phosphatidylserine decarboxylase (COG0688; EC 4.1.1.65): NX720_RS08485 (WP_262600696.1, 286 aa)
  a 1,2-diacyl-sn-glycero-3-phospho-L-serine + H(+) = a 1,2-diacyl-sn-glycero-3-phosphoethanolamine + CO2
- PgsA, Phosphatidylglycerophosphate synthase (COG0558; EC 2.7.8.5): NX720_RS13985 (WP_262595423.1, 206 aa), NX720_RS24445 (WP_262598175.1, 186 aa)
  a CDP-1,2-diacyl-sn-glycerol + sn-glycerol 3-phosphate = a 1,2-diacyl-sn-glycero-3-phospho-(1'-sn-glycero-3'-phosphate) + CMP + H(+)
- PgpA, Phosphatidylglycerophosphatase A (COG1267; EC 3.1.3.27): NX720_RS14585 (WP_262595536.1, 157 aa)
  a 1,2-diacyl-sn-glycero-3-phospho-(1'-sn-glycero-3'-phosphate) + H2O = a 1,2-diacyl-sn-glycero-3-phospho-(1'-sn-glycerol) + phosphate
Not found in this genome: PgpB (COG0671)

Pathway or system: Phospholipid biosynthesis.
